Biotin metabolism in Nocardia concava NBRC 100430
Subsystem of 1206741.4 (emmamglass/ProbioticsAndWomensHealth), a genome-scale metabolic model of Nocardia concava NBRC 100430. It holds 7 reactions and 21 genes.
The model file names no subsystems; reactions are grouped by the subsystem or pathway that their identifiers have in BiGG, VMH, KEGG or MetaCyc, so a group may be only a fragment of its pathway.
Identifiers like sok:D0B54_02900 are KEGG genes, often of other species, which seem to stand in for this genome's matching genes.

1. S-Adenosyl-L-Methionine:Malonyl-Coa O-Methyltransferase (rxn16385_c), EC 2.1.1.197
   S-Adenosyl-L-methionine + Malonyl-CoA <-> Malonyl-CoA methyl ester + S-Adenosyl-homocysteine  (cytosol)
   Genes: sok:D0B54_02900 or lpy:FIV34_03475 or vsc:VSVS12_02083 or aym:YM304_13540 or apel:CA267_002840 or hav:AT03_15680 or hel:HELO_2167 or srl:SOD_c11820 or azt:TSH58p_21250

2. Biotin:CoA ligase (AMP-forming) (rxn00792_c), EC 6.2.1.11, 6.3.4.10, 6.3.4.11
   BIOT + ATP -> Biotinyl-5-AMP + PPi  (cytosol)
   Genes: hjt:DVR14_14075 or nsr:NS506_07294 or xbc:ELE36_03340 or dvu:DVU2557

3. Biotinyl-5'-AMP:apo-[carboxylase] ligase (AMP-forming) (rxn06864_c), EC 6.3.4.10, 6.3.4.11, 6.3.4.15
   Apo-[carboxylase] + Biotinyl-5-AMP <-> AMP + 2 H+ + Holo-[carboxylase]  (cytosol)
   Genes: hjt:DVR14_14075 or nsr:NS506_07294 or xbc:ELE36_03340 or dvu:DVU2557

4. Pimelyl-[Acyl-Carrier Protein] Methyl Ester Hydrolase (rxn16573_c), EC 3.1.1.85
   O-[S-(6-methoxycarbonylhexanoyl)pantetheine-4'-phosphoryl]-L-serine(1-) residue + H2O <-> 7-Hydroxy-7-oxoheptanoyl-[acyl-carrier protein] + Methanol  (cytosol)
   Genes: gsu:GSU2628 or pstg:E8M01_08115 or gme:Gmet_0843 or mad:HP15_3294

5. 6-Carboxyhexanoyl-Coa:L-Alanine C-Carboxyhexanoyltransferase (Decarboxylating) (rxn02297_c), EC 2.3.1.47
   L-Alanine + H+ + Pimeloyl-CoA <-> 8-Amino-7-oxononanoate + CoA + CO2  (cytosol)
   Genes: nsr:NS506_03440

6. 7,8-diaminonanoate transaminase (rxn27779_c), EC 2.6.1.62
   8-Amino-7-oxononanoate + S-Adenosyl-L-methionine <-> S-Adenosyl-4-methylthio-2-oxobutanoate + 7-8-Diaminononanoate  (cytosol)
   Genes: nsr:NS506_03437

7. 7,8-Diaminononanoate:carbon-dioxide cyclo-ligase (rxn27785_c), EC 6.3.3.3
   7-8-Diaminononanoate + ATP + CO2 -> Dethiobiotin + ADP + Phosphate + 3 H+  (cytosol)
   Genes: nsr:NS506_03441 or sgl:SG1466